Photosynthesis > calvin cycle > ribulose-1,5-bisphosphat carboxylase/oxygenase (RuBisCo) activity > RuBisCo regulation > xylulose-1,5-bisphosphate phosphatase (CbbY)
Marchantia polymorpha, MapMan bin assignment (MapMan store resource 538)

Identifier: 1.2.1.3.3
Parent bin: Photosynthesis > calvin cycle > ribulose-1,5-bisphosphat carboxylase/oxygenase (RuBisCo) activity > RuBisCo regulation

Genes assigned to this bin (1):
- mapoly0082s0060
